Carbohydrate metabolism > starch metabolism > granule initiation > initiation factor (MFP1)
Solanum lycopersicum, MapMan bin assignment (MapMan store resource 539)

Identifier: 3.2.1.4
Parent bin: Carbohydrate metabolism > starch metabolism > granule initiation

Genes assigned to this bin (1):
- MFP1 (MAR-binding filament-like protein 1)
